Isopentenyl diphosphate biosynthesis via DXP pathway in Novosphingobium hassiacum

Class: Isoprenoid biosynthesis. Proteins placed by automatic annotation (unreviewed entries).

Sub-pathway: isopentenyl diphosphate from 1-deoxy-D-xylulose 5-phosphate
Step 1 of 6: 1-deoxy-D-xylulose-5-phosphate reductoisomerase (EC 1.1.1.267). Genes: dxr (GGQ88_000200, A0A7W5ZW23)
  2-C-methyl-D-erythritol 4-phosphate + NADP(+) = 1-deoxy-D-xylulose 5-phosphate + NADPH + H(+) [RHEA:13717]
Step 3 of 6: 4-(cytidine 5'-diphospho)-2-C-methyl-D-erythritol kinase (EC 2.7.1.148). Genes: ispE (GGQ88_001531, A0A7W5ZYZ7)
  4-CDP-2-C-methyl-D-erythritol + ATP = 4-CDP-2-C-methyl-D-erythritol 2-phosphate + ADP + H(+) [RHEA:18437]
Step 4 of 6: 2-C-methyl-D-erythritol 2,4-cyclodiphosphate synthase (EC 4.6.1.12); 2-C-methyl-D-erythritol 4-phosphate cytidylyltransferase (EC 2.7.7.60). Genes: ispDF (GGQ88_002473, A0A7W5ZWH5)
  4-CDP-2-C-methyl-D-erythritol 2-phosphate = 2-C-methyl-D-erythritol 2,4-cyclic diphosphate + CMP [RHEA:23864]
  2-C-methyl-D-erythritol 4-phosphate + CTP + H(+) = 4-CDP-2-C-methyl-D-erythritol + diphosphate [RHEA:13429]
Step 5 of 6: (E)-4-hydroxy-3-methylbut-2-enyl-diphosphate synthase (flavodoxin) (EC 1.17.7.3). Genes: ispG (GGQ88_001393, A0A7W6EVB9)
  (2E)-4-hydroxy-3-methylbut-2-enyl diphosphate + oxidized [flavodoxin] + H2O + 2 H(+) = 2-C-methyl-D-erythritol 2,4-cyclic diphosphate + reduced [flavodoxin] [RHEA:43604]
Step 6 of 6: 4-hydroxy-3-methylbut-2-enyl diphosphate reductase (EC 1.17.7.4). Genes: ispH (GGQ88_002684, A0A7W5ZWS5)
  dimethylallyl diphosphate + 2 oxidized [2Fe-2S]-[ferredoxin] + H2O = (2E)-4-hydroxy-3-methylbut-2-enyl diphosphate + 2 reduced [2Fe-2S]-[ferredoxin] + 2 H(+) [RHEA:24825]
  isopentenyl diphosphate + 2 oxidized [2Fe-2S]-[ferredoxin] + H2O = (2E)-4-hydroxy-3-methylbut-2-enyl diphosphate + 2 reduced [2Fe-2S]-[ferredoxin] + 2 H(+) [RHEA:24488]
